# Phototransduction - fly - Anarhichas minor (spotted wolffish)
KEGG pathway amir04745
Organism: Anarhichas minor (spotted wolffish) (Eukaryotes > Animals > Fishes > other Teleostei)
Derived from the reference map by orthology, which does not show that the pathway is active here.
Only part of this genome's gene assignments is listed here.
Class: Organismal Systems > Sensory system

Phototransduction is the process that converts the signal of light (photons) into a change of membrane potential in photoreceptor cells. Drosophila visual signaling is initiated with the activation of rhodopsin by light. Rhodopsin is composed of a protein, opsin, covalently linked to a chromophore, 3-hydroxy-11-cis-retinal. Upon absorption of a light photon the chromophore is isomerized from the 11-cis to the all-trans configuration which induces a structural change that activates the opsin. This photoconversion activates heterotrimeric Gq protein via GTP-GDP exchange, releasing the G(alpha)q subunit. G(alpha)q activates PLC, generating InsP3 and DAG from PIP2. DAG may further release polyunsaturated fatty acids (PUFAs) via action of DAG lipase. This reaction leads to the opening of cation-selective channels (trp and trpl genes) and causes the depolarization of the photoreceptor cells. The transduction proteins rhodopsin, G(alpha)q, PLC, PKC, TRP, and TRPL are coordinated by a polymer of INAD scaffold proteins.

[Interactions and regulation (reference wiring, genes placed by orthology)]
- calm2a group (calm2a, calm3a, calm1a, 142933454 [CALM], 142942212 [CALM]) binds myo3b.
- myo3b binds actb2 group (actb2, actb1, 142932636 [ACTB_G1], 142939191 [ACTB_G1]).
- plcb1l group (plcb1l, plcb4b, plcb3, plcb2, 142964051 [PLCB]) activates Diacylglycerol and D-myo-Inositol 1,4,5-trisphosphate.
- Diacylglycerol activates prkcab/prkcaa.
- prkcab/prkcaa activates trpc4a by phosphorylation.
- D-myo-Inositol 1,4,5-trisphosphate activates itpr1b/142970547 [ITPR1].
- Arachidonate activates trpc4a.
- Calcium cation activates prkcab/prkcaa.
- Calcium cation binds calm2a group.
- Calcium cation acts indirectly on trpc4a.

[Genes]
- calm2a (142932848): calmodulin [K02183]
- 142933454: calmodulin [K02183]
- 142942212: calmodulin [K02183]
- calm3a (142959462): calmodulin [K02183]
- calm1a (142967907): calmodulin [K02183]
- prkcab (142944856): classical protein kinase C alpha type [K02677; EC 2.7.11.13]
- prkcaa (142948351): classical protein kinase C alpha type [K02677; EC 2.7.11.13]
- 142931676: calcium/calmodulin-dependent protein kinase (CaM kinase) II [K04515; EC 2.7.11.17]
- camk2a (142941044): calcium/calmodulin-dependent protein kinase (CaM kinase) II [K04515; EC 2.7.11.17]
- camk2d1 (142946104): calcium/calmodulin-dependent protein kinase (CaM kinase) II [K04515; EC 2.7.11.17]
- camk2d2 (142948198): calcium/calmodulin-dependent protein kinase (CaM kinase) II [K04515; EC 2.7.11.17]
- 142952019: calcium/calmodulin-dependent protein kinase (CaM kinase) II [K04515; EC 2.7.11.17]
- 142964650: calcium/calmodulin-dependent protein kinase (CaM kinase) II [K04515; EC 2.7.11.17]
- camk2b2 (142967569): calcium/calmodulin-dependent protein kinase (CaM kinase) II [K04515; EC 2.7.11.17]
- itpr1b (142954965): inositol 1,4,5-triphosphate receptor type 1 [K04958]
- 142970547: inositol 1,4,5-triphosphate receptor type 1 [K04958]
- trpc4a (142959936): transient receptor potential cation channel subfamily C member 4 [K04967]
- 142932636: actin beta/gamma 1 [K05692]
- 142939191: actin beta/gamma 1 [K05692]
- actb2 (142942901): actin beta/gamma 1 [K05692]
- actb1 (142949741): actin beta/gamma 1 [K05692]
- plcb1l (142941824): phosphatidylinositol phospholipase C, beta [K05858; EC 3.1.4.11]
- plcb4b (142942064): phosphatidylinositol phospholipase C, beta [K05858; EC 3.1.4.11]
- plcb3 (142945980): phosphatidylinositol phospholipase C, beta [K05858; EC 3.1.4.11]
- 142964051: phosphatidylinositol phospholipase C, beta [K05858; EC 3.1.4.11]
- plcb2 (142968367): phosphatidylinositol phospholipase C, beta [K05858; EC 3.1.4.11]
- myo3b (142968084): myosin III [K08834; EC 2.7.11.1]
